One subsystem of AGORA2 Lactococcus lactis subsp lactis Il1403, a genome-scale metabolic model of Lactococcus lactis subsp lactis Il1403, version 2.01: 72 reactions and 30 genes.
Reactions are grouped by the subsystem they have in other AGORA2 strains.

- CMP + 2 H+ + Plasmenylethanolamine <-> 1-Alkenyl-2-acylglycerol + CDP-ethanolamine(1-) in the cytoplasm. R07384, encoded by g.613.peg.2028.
- N-Acetyl-beta-D-mannosaminyl-1,4-N-acetyl-D- glucosaminyldiphosphoundecaprenol + 45 CDPglycerol <-> 45 CMP + 45 H+ + Prenol-45n teichoic acid in the cytoplasm. CDP-glycerol polyglycerophosphate glycerophosphotransferase, encoded by g.613.peg.2040 and g.613.peg.2302.
- 45 D-alanine + 45 ATP + Prenol-45n teichoic acid -> 45 AMP + 45 H2O + 45 Diphosphate + Prenol-45n teichoic acid-alanine substituted in the cytoplasm. D-alanine-polyphosphoribitol ligase, encoded by g.613.peg.614 and g.613.peg.767 and g.613.peg.625 and g.613.peg.725.
- Peptidoglycan polymer (n-1 subunits) + Prenol-45n teichoic acid-alanine substituted <-> glycerol teichoic acid (n=45), linked, D-ala substituted + Undecaprenyl phosphate in the cytoplasm. Teichoic acid D-alanine substituted export, encoded by g.613.peg.2111 and g.613.peg.2193.
- UDP-N-acetyl-alpha-D-glucosamine(2-) + Undecaprenyl phosphate -> UMP + Undecaprenyl diphospho N-acetyl-glucosamine in the cytoplasm. UDP-N-acetylglucosamine:undecaprenylphosphate N-acetylglucosamine -1-phosphate transferase (EC 2.7.8.33), encoded by g.613.peg.1348.
- H2O + 30 UDP-N-acetyl-D-galactosamine(2-) + 30 UDPglucose <-> minor teichoic acid (acetylgalactosamine glucose phosphate, n=30) + 30 UDP + 30 UMP in the cytoplasm. Minor teichoic acid synthesis (n=30), no gene assigned.
- UDP-N-acetylmuramoyl-L-alanyl-gamma-D-glutamyl-L-lysyl-D-alanyl-D-alanine + Undecaprenyl phosphate -> Undecaprenyl-diphospho-N-acetylmuramoyl-L-alanyl-gamma-D-glutamyl-L-lysyl-D-alanyl-D-alanine + UMP in the cytoplasm. phospho-N-acetylmuramoyl-pentapeptide-transferase (gamma-glutamate) (EC 2.7.8.13), encoded by g.613.peg.2028.
- Undecaprenyl-diphospho-N-acetylmuramoyl-L-alanyl-gamma-D-glutamyl-L-lysyl-D-alanyl-D-alanine + UDP-N-acetyl-alpha-D-glucosamine(2-) -> H+ + Undecaprenyl-diphospho-N-acetylmuramoyl-(N-acetylglucosamine)-L-alanyl-gamma-D-glutamyl-L-lysyl-D-alanyl-D-alanine + UDP in the cytoplasm. UDP-N-acetylglucosamine-N-acetylmuramyl-(pentapeptide)pyrophosphoryl-undecaprenol N-acetylglucosamine transferase (EC 2.4.1.227), encoded by g.613.peg.276.
- ATP + Ammonium + Undecaprenyl-diphospho-N-acetylmuramoyl-(N-acetylglucosamine)-L-alanyl-gamma-D-glutamyl-L-lysyl-D-alanyl-D-alanine -> ADP + H+ + phosphate + Undecaprenyl-diphospho-N-acetylmuramoyl-(N-acetylglucosamine)-L-alanyl-D-isoglutaminyl-L-lysyl-D-alanyl-D-alanine in the cytoplasm. glutamine synthetase (uaaGgla) (EC 6.3.1.2), encoded by g.613.peg.1166.
- Undecaprenyl phosphate + UDP-N-acetylmuramoyl-L-alanyl-D-glutamyl-meso-2,6-diaminopimeloyl-D-alanyl-D-alanine -> Undecaprenyl-diphospho-N-acetylmuramoyl-L-alanyl-D-glutamyl-meso-2,6-diaminopimeloyl-D-alanyl-D-alanine + UMP in the cytoplasm. phospho-N-acetylmuramoyl-pentapeptide-transferase (meso-2,6-diaminopimelate) (EC 2.7.8.13), encoded by g.613.peg.2028.
- UDP-N-acetyl-alpha-D-glucosamine(2-) + Undecaprenyl-diphospho-N-acetylmuramoyl-L-alanyl-D-glutamyl-meso-2,6-diaminopimeloyl-D-alanyl-D-alanine -> H+ + Undecaprenyl-diphospho-N-acetylmuramoyl-(N-acetylglucosamine)-L-ala-D-glu-meso-2,6-diaminopimeloyl-D-ala-D-ala + UDP in the cytoplasm. UDP-N-acetylglucosamine-N-acetylmuramyl-(pentapeptide)pyrophosphoryl-undecaprenol N-acetylglucosamine transferase (EC 2.4.1.227), encoded by g.613.peg.276.
- ATP + Ammonium + Undecaprenyl-diphospho-N-acetylmuramoyl-(N-acetylglucosamine)-L-ala-D-glu-meso-2,6-diaminopimeloyl-D-ala-D-ala -> ADP + H+ + phosphate + Undecaprenyl-diphospho-N-acetylmuramoyl-(N-acetylglucosamine)-L-alanyl-D-glutaminyl-meso-2,6-diaminopimeloyl-D-alanyl-D-alanine in the cytoplasm. glutamine synthetase (uaagmda) (EC 6.3.1.2), encoded by g.613.peg.1166.
- Peptidoglycan polymer (n-1 subunits) + H+ + Undecaprenyl-diphospho-N-acetylmuramoyl-(N-acetylglucosamine)-L-ala-D-glu-meso-2,6-diaminopimeloyl-D-ala-D-ala -> Peptidoglycan polymer (n subunits) + CO2 + Undecaprenyl diphosphate in the cytoplasm. Peptidoglycan subunit synthesis, encoded by g.613.peg.1891 or g.613.peg.1365 or g.613.peg.1718.
- H2O + Undecaprenyl diphosphate -> H+ + phosphate + Undecaprenyl phosphate in the cytoplasm. undecaprenyl-diphosphatase (EC 3.6.1.27), encoded by g.613.peg.1721.
- Peptidoglycan polymer (n-1 subunits) + Prenol-45n teichoic acid-glucose substituted <-> glycerol teichoic acid (n=45), linked, glucose substituted + Undecaprenyl phosphate in the cytoplasm. Teichoic acid glucose substituted export, encoded by g.613.peg.2111 and g.613.peg.2193.
- Peptidoglycan polymer (n-1 subunits) + Prenol-45n teichoic acid <-> glycerol teichoic acid (n=45), linked, unsubstituted + Undecaprenyl phosphate in the cytoplasm. Teichoic acid unsubstituted export, encoded by g.613.peg.2193 and g.613.peg.2111.
- Prenol-45n teichoic acid + 45 UDPglucose <-> 45 H+ + Prenol-45n teichoic acid-glucose substituted + 45 UDP in the cytoplasm. Polyglycerol-phosphate alpha-glucosyltransferase, encoded by g.613.peg.995 or g.613.peg.626.
- Ethanolamine -> Acetaldehyde + Ammonium in the cytoplasm. Ethanolamine ammonia-lyase (EC 4.3.1.7), encoded by g.613.peg.388.
- Acetyl-CoA + D-Glucosamine 1-phosphate -> N-Acetyl-D-glucosamine 1-phosphate + CoA + H+ in the cytoplasm. glucosamine-1-phosphate N-acetyltransferase (EC 2.3.1.157), encoded by 272623.7.2017_5_4.peg.
- ATP + Ammonium + Undecaprenyl-diphospho-N-acetylmuramoyl-(N-acetylglucosamine)-L-alanyl-D-glutamyl-L-lysyl-D-alanyl-D-alanine -> ADP + H+ + phosphate + Undecaprenyl-diphospho-N-acetylmuramoyl-(N-acetylglucosamine)-L-alanyl-D-glutaminyl-L-lysyl-D-alanyl-D-alanine in the cytoplasm. glutamine synthetase (uaaAgld) (EC 6.3.1.2), encoded by g.613.peg.1166.
- Glycerol 3-phosphate + fa6coa,Iso-C16:0 CoA Isohexadecanoyl-CoA <-> 1-hexadecanoyl-sn-glycerol 3-phosphate + CoA in the cytoplasm. Hexadecanoyl(palmitoyl)-glycerol-3-phosphate O-acyltransferase, encoded by g.613.peg.81 and g.613.peg.2062.
- 1,2-Diisoheptadecanoyl-sn-glycerol + UDPglucose <-> H+ + Monoglucosyl-1,2 diisoheptadecanoylglycerol + UDP in the cytoplasm. isoheptadecanoyl-UDP-glucosyltransferase (monoglucosyl), no gene assigned.
- Monoglucosyl-1,2 diisoheptadecanoylglycerol + UDPglucose <-> Diglucosyl-1,2 diisoheptadecanoylglycerol + H+ + UDP in the cytoplasm. isoheptadecanoyl-UDP-glucosyltransferase (diglucosyl), no gene assigned.
- 24 CDPglycerol + Diglucosyl-1,2 diisoheptadecanoylglycerol <-> 24 CMP + 24 H+ + Isoheptadecanoyllipoteichoic acid (n=24), linked, unsubstituted in the cytoplasm. isoheptadecanoyl-lipoteichoic acid synthesis (n=24), linked, unsubstituted (EC 2.7.8.12), encoded by g.613.peg.2040.
- Isoheptadecanoyllipoteichoic acid (n=24), linked, unsubstituted + 24 UDPglucose <-> 24 H+ + Isoheptadecanoyllipoteichoic acid (n=24), linked, glucose substituted + 24 UDP in the cytoplasm. Isoheptadecanoyl-lipoteichoic acid synthesis n=24 linked glucose substituted, encoded by g.613.peg.995 or g.613.peg.626.
- 24 D-alanine + 24 ATP + Isoheptadecanoyllipoteichoic acid (n=24), linked, unsubstituted -> 24 AMP + 24 H2O + Isoheptadecanoyllipoteichoic acid (n=24), linked, D-alanine substituted + 24 Diphosphate in the cytoplasm. Isoheptadecanoyl-lipoteichoic acid synthesis n=24 unlinked D-alanine substituted, encoded by g.613.peg.625.
- Isoheptadecanoyllipoteichoic acid (n=24), linked, unsubstituted + 24 UDP-N-acetyl-alpha-D-glucosamine(2-) <-> 24 H+ + Isoheptadecanoyllipoteichoic acid (n=24), linked, N-acetyl-D-glucosamine + 24 UDP in the cytoplasm. isoheptadecanoyl-lipoteichoic acid synthesis (n=24), linked, N-acetylglucosamine substituted (EC 2.7.8.-), encoded by g.613.peg.1348.
- D-Glucosamine 1-phosphate <-> D-Glucosamine 6-phosphate in the cytoplasm. phosphoglucosamine mutase (EC 5.4.2.10), encoded by 272623.7.462_3.peg.
- Glycerol 3-phosphate + Stearoyl-CoA (n-C18:0CoA) -> 1-octadecanoyl-sn-glycerol 3-phosphate + CoA in the cytoplasm. Stearoyl-glycerol-3-phosphate O-acyltransferase, encoded by g.613.peg.81 and g.613.peg.2062.
- 1,2-Diacyl-sn-glycerol (dioctadecanoyl, n-C18:0) + UDPglucose -> H+ + Monoglucosyl-1,2 distearoylglycerol + UDP in the cytoplasm. Stearoyl-UDP-glucosyltransferase monoglucosyl, no gene assigned.
- Monoglucosyl-1,2 distearoylglycerol + UDPglucose -> Diglucosyl-1,2 distearoylglycerol + H+ + UDP in the cytoplasm. Stearoyl-UDP-glucosyltransferase diglucosyl, no gene assigned.
- 24 CDPglycerol + Diglucosyl-1,2 distearoylglycerol <-> 24 CMP + 24 H+ + Stearoyllipoteichoic acid (n=24), linked, unsubstituted in the cytoplasm. stearoyl-lipoteichoic acid synthesis (n=24), linked, unsubstituted (EC 2.7.8.12), encoded by g.613.peg.2040.
- Stearoyllipoteichoic acid (n=24), linked, unsubstituted + 24 UDPglucose <-> 24 H+ + Stearoyllipoteichoic acid (n=24), linked, glucose substituted + 24 UDP in the cytoplasm. Stearoyl-lipoteichoic acsd synthesis n=24 linked glucose substituted, encoded by g.613.peg.995 or g.613.peg.626.
- 24 D-alanine + 24 ATP + Stearoyllipoteichoic acid (n=24), linked, unsubstituted -> 24 AMP + 24 H2O + 24 Diphosphate + Stearoyllipoteichoic acid (n=24), linked, D-alanine substituted in the cytoplasm. Stearoyl-lipoteichoic acid synthesis n=24 unlinked D-alanine substituted, encoded by g.613.peg.625.
- Stearoyllipoteichoic acid (n=24), linked, unsubstituted + 24 UDP-N-acetyl-alpha-D-glucosamine(2-) <-> 24 H+ + Stearoyllipoteichoic acid (n=24), linked, N-acetyl-D-glucosamine + 24 UDP in the cytoplasm. stearoyl-lipoteichoic acid synthesis (n=24), linked, N-acetylglucosamine substituted (EC 2.7.8.-), encoded by g.613.peg.1348.
- Glycerol 3-phosphate + Tetradecanoyl-CoA (n-C14:0CoA) <-> 1-tetradecanoyl-sn-glycerol 3-phosphate + CoA in the cytoplasm. Tetradecanoyl-CoA(myristoyl)-glycerol-3-phosphate O-acyltransferase, encoded by g.613.peg.81 and g.613.peg.2062.
- dTDP-4-dehydro-6-deoxy-alpha-D-glucose(2-) -> dTDP-4-dehydro-6-deoxy-L-mannose(2-) in the cytoplasm. DTDP-4-Dehydrorhamnose 3, 5-Epimerase (EC 5.1.3.13), encoded by g.613.peg.1554.
- 24 CDPglycerol + Diglucosyl-1,2 dimyristoylglycerol <-> 24 CMP + 24 H+ + Myristoyllipoteichoic acid (n=24), linked, unsubstituted in the cytoplasm. myristoyl-lipoteichoic acid synthesis (n=24), linked, unsubstituted (EC 2.7.8.12), encoded by g.613.peg.2040.
- Myristoyllipoteichoic acid (n=24), linked, unsubstituted + 24 UDPglucose <-> 24 H+ + Myristoyllipoteichoic acid (n=24), linked, glucose substituted + 24 UDP in the cytoplasm. Myristoyl-lipoteichoic acid synthesis n=24 linked glucose substituted, encoded by g.613.peg.626 or g.613.peg.995.
- 24 D-alanine + 24 ATP + Myristoyllipoteichoic acid (n=24), linked, unsubstituted -> 24 AMP + 24 H2O + Myristoyllipoteichoic acid (n=24), linked, D-alanine substituted + 24 Diphosphate in the cytoplasm. Myristoyl-lipoteichoic acid synthesis n=24 unlinked D-alanine substituted, encoded by g.613.peg.625.
- Myristoyllipoteichoic acid (n=24), linked, unsubstituted + 24 UDP-N-acetyl-alpha-D-glucosamine(2-) <-> 24 H+ + Myristoyllipoteichoic acid (n=24), linked, N-acetyl-D-glucosamine + 24 UDP in the cytoplasm. myristoyl-lipoteichoic acid synthesis (n=24), linked, N-acetylglucosamine substituted (EC 2.7.8.-), encoded by g.613.peg.1348.
- 24 CDPglycerol + Diglucosyl-1,2 dipalmitoylglycerol <-> 24 CMP + 24 H+ + Palmitoyllipoteichoic acid (n=24), linked, unsubstituted in the cytoplasm. palmitoyl-lipoteichoic acid synthesis (n=24), linked, unsubstituted (EC 2.7.8.12), encoded by g.613.peg.2040.
- Palmitoyllipoteichoic acid (n=24), linked, unsubstituted + 24 UDPglucose <-> 24 H+ + Palmitoyllipoteichoic acid (n=24), linked, glucose substituted + 24 UDP in the cytoplasm. Palmitoyl-lipoteichoic acid synthesis n=24 linked glucose substituted, encoded by g.613.peg.995 or g.613.peg.626.
- 24 D-alanine + 24 ATP + Palmitoyllipoteichoic acid (n=24), linked, unsubstituted -> 24 AMP + 24 H2O + Palmitoyllipoteichoic acid (n=24), linked, D-alanine substituted + 24 Diphosphate in the cytoplasm. Palmitoyl-lipoteichoic acid synthesis n=24 unlinked D-alanine substituted, encoded by g.613.peg.625.
- Palmitoyllipoteichoic acid (n=24), linked, unsubstituted + 24 UDP-N-acetyl-alpha-D-glucosamine(2-) <-> 24 H+ + Palmitoyllipoteichoic acid (n=24), linked, N-acetyl-D-glucosamine + 24 UDP in the cytoplasm. palmitoyl-lipoteichoic acid synthesis (n=24), linked, N-acetylglucosamine substituted (EC 2.7.8.-), encoded by g.613.peg.1348.
- 24 CDPglycerol + Diglucosyl-1,2 dianteisopentadecanoylglycerol <-> Anteisopentadecanoyllipoteichoic acid (n=24), linked, unsubstituted + 24 CMP + 24 H+ in the cytoplasm. anteisopentadecanoyl-lipoteichoic acid synthesis (n=24), linked, unsubstituted (EC 2.7.8.12), encoded by g.613.peg.2040.
- Anteisopentadecanoyllipoteichoic acid (n=24), linked, unsubstituted + 24 UDPglucose <-> Anteisopentadecanoyllipoteichoic acid (n=24), linked, glucose substituted + 24 H+ + 24 UDP in the cytoplasm. Anteisopentadecanoyl-lipoteichoic acid synthesis n=24 linked glucose substituted, encoded by g.613.peg.995 or g.613.peg.626.
- Anteisopentadecanoyllipoteichoic acid (n=24), linked, unsubstituted + 24 D-alanine + 24 ATP -> Anteisopentadecanoyllipoteichoic acid (n=24), linked, D-alanine substituted + 24 AMP + 24 H2O + 24 Diphosphate in the cytoplasm. Anteisopentadecanoyl-lipoteichoic acid synthesis n=24 unlinked D-alanine substituted, encoded by g.613.peg.625.
- Anteisopentadecanoyllipoteichoic acid (n=24), linked, unsubstituted + 24 UDP-N-acetyl-alpha-D-glucosamine(2-) <-> Anteisopentadecanoyllipoteichoic acid (n=24), linked, N-acetyl-D-glucosamine + 24 H+ + 24 UDP in the cytoplasm. anteisopentadecanoyl-lipoteichoic acid synthesis (n=24), linked, N-acetylglucosamine substituted (EC 2.7.8.-), encoded by g.613.peg.1348.
- 24 CDPglycerol + Diglucosyl-1,2 dianteisoheptadecanoylglycerol <-> Anteisoheptadecanoyllipoteichoic acid (n=24), linked, unsubstituted + 24 CMP + 24 H+ in the cytoplasm. anteisoheptadecanoyl-lipoteichoic acid synthesis (n=24), linked, unsubstituted (EC 2.7.8.12), encoded by g.613.peg.2040.
- Anteisoheptadecanoyllipoteichoic acid (n=24), linked, unsubstituted + 24 UDPglucose <-> Anteisoheptadecanoyllipoteichoic acid (n=24), linked, glucose substituted + 24 H+ + 24 UDP in the cytoplasm. Anteisoheptadecanoyl-lipoteichoic acid synthesis n=24 linked glucose substituted, encoded by g.613.peg.995 or g.613.peg.626.
- Anteisoheptadecanoyllipoteichoic acid (n=24), linked, unsubstituted + 24 D-alanine + 24 ATP -> Anteisoheptadecanoyllipoteichoic acid (n=24), linked, D-alanine substituted + 24 AMP + 24 H2O + 24 Diphosphate in the cytoplasm. Anteisoheptadecanoyl-lipoteichoic acid synthesis n=24 unlinked D-alanine substituted, encoded by g.613.peg.625.
- Anteisoheptadecanoyllipoteichoic acid (n=24), linked, unsubstituted + 24 UDP-N-acetyl-alpha-D-glucosamine(2-) <-> Anteisoheptadecanoyllipoteichoic acid (n=24), linked, N-acetyl-D-glucosamine + 24 H+ + 24 UDP in the cytoplasm. anteisoheptadecanoyl-lipoteichoic acid synthesis (n=24), linked, N-acetylglucosamine substituted (EC 2.7.8.-), encoded by g.613.peg.1348.
- 24 CDPglycerol + Diglucosyl-1,2 diisotetradecanoylglycerol <-> 24 CMP + 24 H+ + Isotetradecanoyllipoteichoic acid (n=24), linked, unsubstituted in the cytoplasm. isotetradecanoyl-lipoteichoic acid synthesis (n=24), linked, unsubstituted (EC 2.7.8.12), encoded by g.613.peg.2040.
- Isotetradecanoyllipoteichoic acid (n=24), linked, unsubstituted + 24 UDPglucose <-> 24 H+ + Isotetradecanoyllipoteichoic acid (n=24), linked, glucose substituted + 24 UDP in the cytoplasm. Isotetradecanoyl-lipoteichoic acid synthesis n=24 linked glucose substituted, encoded by g.613.peg.995 or g.613.peg.626.
- 24 D-alanine + 24 ATP + Isotetradecanoyllipoteichoic acid (n=24), linked, unsubstituted -> 24 AMP + 24 H2O + Isotetradecanoyllipoteichoic acid (n=24), linked, D-alanine substituted + 24 Diphosphate in the cytoplasm. Isotetradecanoyl-lipoteichoic acid synthesis n=24 unlinked D-alanine substituted, encoded by g.613.peg.625.
- Isotetradecanoyllipoteichoic acid (n=24), linked, unsubstituted + 24 UDP-N-acetyl-alpha-D-glucosamine(2-) <-> 24 H+ + Isotetradecanoyllipoteichoic acid (n=24), linked, N-acetyl-D-glucosamine + 24 UDP in the cytoplasm. isotetradecanoyl-lipoteichoic acid synthesis (n=24), linked, N-acetylglucosamine substituted (EC 2.7.8.-), encoded by g.613.peg.1348.
- 24 CDPglycerol + Diglucosyl-1,2 diisopentadecanoylglycerol <-> 24 CMP + 24 H+ + Isopentadecanoyllipoteichoic acid (n=24), linked, unsubstituted in the cytoplasm. isopentadecanoyl-lipoteichoic acid synthesis (n=24), linked, unsubstituted (EC 2.7.8.12), encoded by g.613.peg.2040.
- Isopentadecanoyllipoteichoic acid (n=24), linked, unsubstituted + 24 UDPglucose <-> 24 H+ + Isopentadecanoyllipoteichoic acid (n=24), linked, glucose substituted + 24 UDP in the cytoplasm. Isopentadecanoyl-lipoteichoic acid synthesis n=24 linked glucose substituted, encoded by g.613.peg.626 or g.613.peg.995.
- 24 D-alanine + 24 ATP + Isopentadecanoyllipoteichoic acid (n=24), linked, unsubstituted -> 24 AMP + 24 H2O + Isopentadecanoyllipoteichoic acid (n=24), linked, D-alanine substituted + 24 Diphosphate in the cytoplasm. Isopentadecanoyl-lipoteichoic acid synthesis n=24 unlinked D-alanine substituted, encoded by g.613.peg.625.
- Isopentadecanoyllipoteichoic acid (n=24), linked, unsubstituted + 24 UDP-N-acetyl-alpha-D-glucosamine(2-) <-> 24 H+ + Isopentadecanoyllipoteichoic acid (n=24), linked, N-acetyl-D-glucosamine + 24 UDP in the cytoplasm. isopentadecanoyl-lipoteichoic acid synthesis (n=24), linked, N-acetylglucosamine substituted (EC 2.7.8.-), encoded by g.613.peg.1348.
- 24 CDPglycerol + Diglucosyl-1,2 diisohexadecanoylglycerol <-> 24 CMP + 24 H+ + Isohexadecanoyllipoteichoic acid (n=24), linked, unsubstituted in the cytoplasm. isohexadecanoyl-lipoteichoic acid synthesis (n=24), linked, unsubstituted (EC 2.7.8.12), encoded by g.613.peg.2040.
- Isohexadecanoyllipoteichoic acid (n=24), linked, unsubstituted + 24 UDPglucose <-> 24 H+ + Isohexadecanoyllipoteichoic acid (n=24), linked, glucose substituted + 24 UDP in the cytoplasm. Isohexadecanoyl-lipoteichoic acid synthesis n=24 linked glucose substituted, encoded by g.613.peg.995 or g.613.peg.626.
- 24 D-alanine + 24 ATP + Isohexadecanoyllipoteichoic acid (n=24), linked, unsubstituted -> 24 AMP + 24 H2O + Isohexadecanoyllipoteichoic acid (n=24), linked, D-alanine substituted + 24 Diphosphate in the cytoplasm. Isohexadecanoyl-lipoteichoic acid synthesis n=24 unlinked D-alanine substituted, encoded by g.613.peg.625.
- Isohexadecanoyllipoteichoic acid (n=24), linked, unsubstituted + 24 UDP-N-acetyl-alpha-D-glucosamine(2-) <-> 24 H+ + Isohexadecanoyllipoteichoic acid (n=24), linked, N-acetyl-D-glucosamine + 24 UDP in the cytoplasm. isohexadecanoyl-lipoteichoic acid synthesis (n=24), linked, N-acetylglucosamine substituted (EC 2.7.8.-), encoded by g.613.peg.1348.
- H+ + NADPH + UDP-N-acetyl-3-O-(1-carboxyvinyl)-D-glucosamine -> NADP+ + UDP-N-acetylmuramate in the cytoplasm. UDP-N-acetylenolpyruvoylglucosamine reductase (EC 1.1.1.158), encoded by g.613.peg.478.
- L-alanine + ATP + UDP-N-acetylmuramate -> ADP + H+ + phosphate + UDP-N-acetylmuramoyl-L-alanine in the cytoplasm. UDP-N-acetylmuramoyl-L-alanine synthetase (EC 6.3.2.8), encoded by g.613.peg.1819.
- ATP + D-Glutamate + UDP-N-acetylmuramoyl-L-alanine -> ADP + H+ + phosphate + UDP-N-acetylmuramoyl-L-alanyl-D-glutamate in the cytoplasm. UDP-N-acetylmuramoyl-L-alanyl-D-glutamate synthetase (EC 6.3.2.9), encoded by g.613.peg.399.
- meso-2,6-Diaminoheptanedioate + ATP + UDP-N-acetylmuramoyl-L-alanyl-D-glutamate -> ADP + H+ + phosphate + UDP-N-acetylmuramoyl-L-alanyl-D-gamma-glutamyl-meso-2,6-diaminopimelate in the cytoplasm. UDP-N-acetylmuramoyl-L-alanyl-D-glutamyl-meso-2,6-diaminopimelate synthetase (EC 6.3.2.13), no gene assigned.
- D-Alanyl-D-alanine + ATP + UDP-N-acetylmuramoyl-L-alanyl-D-gamma-glutamyl-meso-2,6-diaminopimelate -> ADP + H+ + phosphate + UDP-N-acetylmuramoyl-L-alanyl-D-glutamyl-meso-2,6-diaminopimeloyl-D-alanyl-D-alanine in the cytoplasm. UDP-N-acetylmuramoyl-L-alanyl-D-glutamyl-meso-2,6-diaminopimeloyl-D-alanyl-D-alanine synthetase (EC 6.3.2.15), encoded by g.613.peg.1313.
- Farnesyl diphosphate + 8 Isopentenyl diphosphate -> 8 Diphosphate + Undecaprenyl diphosphate in the cytoplasm. Undecaprenyl diphosphate synthase (EC 2.5.1.31), encoded by g.613.peg.1168.
- 2-Octaprenyl-6-methoxy-1,4-benzoquinone + S-Adenosyl-L-methionine -> 2-Octaprenyl-3-methyl-6-methoxy-1,4-benzoquinone + S-Adenosyl-L-homocysteine + H+ in the cytoplasm. URFGTT (EC 2.1.1.-), encoded by 272623.7.1789_14.peg.

Genes: g.613.peg.1348, g.613.peg.614, g.613.peg.767, g.613.peg.625, g.613.peg.725, g.613.peg.2028, g.613.peg.2040, g.613.peg.2302, g.613.peg.388, 272623.7.2017_5_4.peg, g.613.peg.1166, g.613.peg.81, g.613.peg.2062, g.613.peg.1891, g.613.peg.1365, g.613.peg.1718, 272623.7.462_3.peg, g.613.peg.995, g.613.peg.626, g.613.peg.1554, g.613.peg.2111, g.613.peg.2193, g.613.peg.276, g.613.peg.399, g.613.peg.1819, g.613.peg.478, g.613.peg.1721, g.613.peg.1168, g.613.peg.1313, 272623.7.1789_14.peg

Subsystem: Cell wall biosynthesis